A KEGG organism pathway
Organism: Ruminiclostridium herbifermentans (Prokaryotes > Bacteria > Clostridia > Ruminiclostridium)
The steps and any description are KEGG's general ones. This genome's genes are matched to them by orthology.

Interactions and regulation (reference wiring, genes placed by orthology)
  Key: -> activation, -| inhibition, => induced expression, =| repressed expression, --- binding, -+- dissociation, ..> indirect effect, -/- lost interaction, ... state change.
  beta-Lactam antibiotics -| EHE19_017205 [mrcA]; EHE19_006170 [mrdA]/EHE19_013080 [mrdA]
  beta-Lactam antibiotics -> EHE19_000230 [oppA] group (EHE19_000230 [oppA], EHE19_001025 [oppA], EHE19_000250 [oppB], EHE19_000245 [oppC], EHE19_000240 [oppD], EHE19_000235 [oppF]) (indirect effect)
  EHE19_000230 [oppA] group -> nagZ (indirect effect)

Genes
  nagZ (EHE19_017905): beta-N-acetylhexosaminidase [K01207; EC 3.2.1.52]
  EHE19_000230: peptide ABC transporter substrate-binding protein [K15580]
  EHE19_001025: peptide ABC transporter substrate-binding protein [K15580]
  EHE19_000250: ABC transporter permease [K15581]
  EHE19_000245: ABC transporter permease [K15582]
  EHE19_000240: ABC transporter ATP-binding protein [K15583]
  EHE19_000235: ATP-binding cassette domain-containing protein [K10823]
  EHE19_003135: RNA ligase RtcB family protein [K18148]
  EHE19_017205: PBP1A family penicillin-binding protein [K05366; EC 2.4.99.28, 3.4.16.4]
  EHE19_006170: penicillin-binding protein 2 [K05515; EC 3.4.16.4]
  EHE19_013080: peptidoglycan glycosyltransferase [K05515; EC 3.4.16.4]

The pathway described above: beta-Lactam resistance - Ruminiclostridium herbifermentans
KEGG pathway rher01501
Class: Human Diseases > Drug resistance: antimicrobial
